Phospholipid metabolism in Adonisia turfae CCMR0081

Class: Lipid metabolism. Proteins placed by automatic annotation (unreviewed entries).

Member: acyl phosphate:glycerol-3-phosphate acyltransferase (EC 2.3.1.275). Genes: plsY (DXZ20_26635, A0A6M0RSA1)
  an acyl phosphate + sn-glycerol 3-phosphate = a 1-acyl-sn-glycero-3-phosphate + phosphate [RHEA:34075]
Member: phosphate acyltransferase (EC 2.3.1.274). Genes: plsX (DXZ20_29810, A0A6M0RU61)
  a fatty acyl-[ACP] + phosphate = an acyl phosphate + holo-[ACP] [RHEA:42292]
